A KEGG organism pathway
Organism: Diaphorobacter aerolatus (Prokaryotes > Bacteria > Betaproteobacteria > Diaphorobacter)
The steps and any description are KEGG's general ones. This genome's genes are matched to them by orthology.

Interactions and regulation (reference wiring, genes placed by orthology):
  Key: -> activation, -| inhibition, => induced expression, =| repressed expression, --- binding, -+- dissociation, ..> indirect effect, -/- lost interaction, ... state change.
  H9K75_13095 [MMAB] -> Cob(II)alamin (binding/association)
  Cobamide coenzyme --- meaB

Genes:
  H9K75_13095: cob(I)yrinic acid a,c-diamide adenosyltransferase [K00798; EC 2.5.1.17]
  meaB (H9K75_02000): methylmalonyl Co-A mutase-associated GTPase MeaB [K07588; EC 3.6.5.-]
  H9K75_12635: homocysteine S-methyltransferase family protein [K00548; EC 2.1.1.13]

The pathway described above: Cobalamin transport and metabolism - Diaphorobacter aerolatus
KEGG pathway daer04980
Class: Organismal Systems > Digestive system
